Pathway: beta-Alanine metabolism - Carcharhinus amblyrhynchos (grey reef shark)
KEGG pathway camb00410
Organism: Carcharhinus amblyrhynchos (grey reef shark)
The steps and any description are KEGG's general ones. This genome's genes are matched to them by orthology.
Only part of this genome's gene assignments is listed here.
Class: Metabolism > Metabolism of other amino acids

[Reactions]
- Propanoyl-CoA <=> Propenoyl-CoA. Propanoyl-CoA + Oxygen <=> Propenoyl-CoA + Hydrogen peroxide (R12356, EC 1.3.3.6). Catalysed by acyl-CoA oxidase: acox1 (145356412).
